DNA replication in Dictyoglomus turgidum DSM 6724

Class: Genetic information processing. Proteins placed by automatic annotation (unreviewed entries).

Member: ribonucleoside-diphosphate reductase (EC 1.17.4.1). Genes: Dtur_1383 (B8E0S0)
  a 2'-deoxyribonucleoside 5'-diphosphate + [thioredoxin]-disulfide + H2O = a ribonucleoside 5'-diphosphate + [thioredoxin]-dithiol [RHEA:23252]
